L-phenylalanine degradation in Nocardia puris

Class: Amino-acid degradation. Proteins placed by automatic annotation (unreviewed entries).

Other members. Genes: DFR74_11055 (A0A366DCM0)
